pyruvate decarboxylation to acetyl CoA in Corynebacterium pseudopelargi
Subsystem of Corynebacterium-Pseudopelargi (paromita98/RECONSTRUCTION-OF-GENOME-SCALE-METABOLIC-MODEL), a genome-scale metabolic model of Corynebacterium pseudopelargi. It holds 11 reactions and 7 genes.

1. pyruvate:NAD+ 2-oxidoreductase (CoA-acetylating), EC 1.2.4.1
   Pyruvate + NAD + CoA → CO2 + NADH + Acetyl-CoA  (cytosol)
   Genes: NZ_CP033898_1_1859376_1857973 or NZ_CP033898_1_2145892_2144501 or NZ_CP033898_1_721356_718723
   KEGG R00209; MetaNetX MNXR102425

2. acetyl-CoA:enzyme N6-(dihydrolipoyl)lysine S-acetyltransferase, EC 2.3.1.12
   Acetyl-CoA + Dihydrolipoamide ⇌ CoA + S-Acetyldihydrolipoamide  (cytosol)
   MetaNetX MNXR102430

3. 2-(alpha-Hydroxyethyl)thiamine diphosphate:lipoamide, EC 1.2.4.1
   2-Hydroxyethyl-ThPP + Lipoamide ⇌ TPP + S-Acetyldihydrolipoamide  (cytosol)
   Genes: NZ_CP033898_1_721356_718723

4. pyruvate:thiamin diphosphate acetaldehydetransferase (decarboxylating), EC 1.2.4.1
   H+ + Pyruvate + TPP → CO2 + 2-Hydroxyethyl-ThPP  (cytosol)
   Genes: NZ_CP033898_1_1387383_1385671
   KEGG R00014; MetaNetX MNXR102428

5. glycine synthase, EC 1.4.4.2
   NAD + Glycine + Tetrahydrofolate → CO2 + NH3 + NADH + 5-10-Methylenetetrahydrofolate  (cytosol)
   Genes: NZ_CP033898_1_769886_767100 or NZ_CP033898_1_1859376_1857973 or NZ_CP033898_1_2145892_2144501 or NZ_CP033898_1_767081_765978
   KEGG R01221; MetaNetX MNXR100330

6. Dihydrolipoamide:NAD+ oxidoreductase, EC 1.8.1.4, 1.6.4.3
   NAD + Dihydrolipoamide ⇌ H+ + NADH + Lipoamide  (cytosol)
   Genes: NZ_CP033898_1_1859376_1857973 or NZ_CP033898_1_2145892_2144501
   KEGG R01698; MetaNetX MNXR100066

7. pyruvate:[dihydrolipoyllysine-residue acetyltransferase]-lipoyllysine 2-oxidoreductase (decarboxylating, acceptor-acetylating), EC 1.2.4.1
   H+ + Pyruvate + Lipoamide → CO2 + S-Acetyldihydrolipoamide  (cytosol)
   Genes: NZ_CP033898_1_721356_718723

8. 2-oxoadipate dehydrogenase complex, EC 2.3.1.61
   H+ + NAD + CoA + 2-Oxoadipate → CO2 + NADH + Glutaryl-CoA  (cytosol)
   Genes: NZ_CP033898_1_1508682_1512398 or NZ_CP033898_1_1859376_1857973 or NZ_CP033898_1_2145892_2144501
   KEGG R01933; MetaNetX MNXR94818

9. dihydrolipoylprotein:NAD+ oxidoreductase, EC 1.8.1.4, 1.6.4.3
   NAD + Dihydrolipolprotein ⇌ H+ + NADH + Lipoylprotein  (cytosol)
   Genes: NZ_CP033898_1_1859376_1857973 or NZ_CP033898_1_2145892_2144501
   KEGG R03815; MetaNetX MNXR100069

10. 2-Oxoglutarate dehydrogenase complex, EC 2.3.1.61
   NAD + 2-Oxoglutarate + CoA → CO2 + NADH + Succinyl-CoA  (cytosol)
   Genes: NZ_CP033898_1_1508682_1512398 or NZ_CP033898_1_1859376_1857973 or NZ_CP033898_1_2145892_2144501
   KEGG R08549; MetaNetX MNXR95655

11. enzyme N6-(dihydrolipoyl)lysine:NAD+ oxidoreductase, EC 1.8.1.4, 1.6.4.3
   NAD + Dihydrolipoamide-E ⇌ H+ + NADH + Enzyme N6-(lipoyl)lysine  (cytosol)
   Genes: NZ_CP033898_1_1859376_1857973 or NZ_CP033898_1_2145892_2144501